Pathway: alpha-Linolenic acid metabolism - Staphylococcus piscifermentans
KEGG pathway spic00592
Organism: Staphylococcus piscifermentans (Prokaryotes > Bacteria > Bacilli > Staphylococcus)
Derived from the reference map by orthology, which does not show that the pathway is active here.
Only part of this genome's gene assignments is listed here.
Class: Metabolism > Lipid metabolism

## Reactions
  3-Oxo-OPC8-CoA => OPC6-CoA. OPC6-CoA + Acetyl-CoA <=> CoA + 3-Oxo-OPC8-CoA (R07891, EC 2.3.1.16). Catalysed by acetyl-CoA acyltransferase: fadA (SAMEA4384060_0073).
  3-Oxo-OPC6-CoA => OPC4-CoA. OPC4-CoA + Acetyl-CoA <=> CoA + 3-Oxo-OPC6-CoA (R07895, EC 2.3.1.16). Catalysed by acetyl-CoA acyltransferase: fadA.
  3-Oxo-OPC4-CoA => (+)-7-Isojasmonic acid CoA. (+)-7-Isojasmonic acid CoA + Acetyl-CoA <=> CoA + 3-Oxo-OPC4-CoA (R07899, EC 2.3.1.16). Catalysed by acetyl-CoA acyltransferase: fadA.
